Solute transport > primary active transport > P-type ATPase superfamily
Oryza sativa Japonica Group, MapMan bin assignment (MapMan store resource 541)

Identifier: 24.1.2
Parent bin: Solute transport > primary active transport
Child terms with annotated genes: Solute transport > primary active transport > P-type ATPase superfamily > P1 family (8); Solute transport > primary active transport > P-type ATPase superfamily > P2 family (14); Solute transport > primary active transport > P-type ATPase superfamily > P3 family (11); Solute transport > primary active transport > P-type ATPase superfamily > P4 family (17); Solute transport > primary active transport > P-type ATPase superfamily > P5 family (1)

Solute transport > primary active transport > P-type ATPase superfamily > P1 family (8):
LOC4328448, LOC4342783, LOC4331814, LOC4328616, LOC4341778, LOC4336625, LOC4345883, LOC4341902

Solute transport > primary active transport > P-type ATPase superfamily > P2 family (14):
ACA1 LOC4328480 LOC4331984 LOC4332447 LOC4333998 LOC4336912 LOC4337647 LOC4339199 LOC4348639 LOC4349735 LOC4351449 LOC4352664 LOC9267724 LOC_Os03g42020

Solute transport > primary active transport > P-type ATPase superfamily > P3 family (11):
LOC107276159, LOC4331015, LOC4331281, LOC4331853, LOC4333770, LOC4337257, LOC4338405, LOC4340312, LOC4342621, LOC4350530, LOC4352910

Solute transport > primary active transport > P-type ATPase superfamily > P4 family (17):
- LOC4337521 (phospholipid-transporting ATPase 10)
- LOC4348609 (phospholipid-transporting ATPase 3)
- LOC4332752 (phospholipid-transporting ATPase 1)
- LOC4339407 (ALA-interacting subunit 1)
- LOC4347852 (ALA-interacting subunit 5)
- LOC4334345 (putative ALA-interacting subunit 2)
- LOC4332708 (phospholipid-transporting ATPase 1)
- LOC4324268 (phospholipid-transporting ATPase 1)
- LOC4331429 (ALA-interacting subunit 5)
- LOC4341775 (ALA-interacting subunit 3)
- LOC4350436 (phospholipid-transporting ATPase 2)
- LOC4341075 (putative phospholipid-transporting ATPase 9)
- LOC4328458 (ALA-interacting subunit 1)
- LOC4341328 (probable phospholipid-transporting ATPase 4)
- LOC4345437 (probable phospholipid-transporting ATPase 8)
- LOC_Os03g20970
- LOC9271365 (phospholipid-transporting ATPase 2)

Solute transport > primary active transport > P-type ATPase superfamily > P5 family (1):
- LOC4338738 (probable manganese-transporting ATPase PDR2)
